NAD(+) biosynthesis in Acinetobacter variabilis

Class: Cofactor biosynthesis. Proteins placed by automatic annotation (unreviewed entries).

Sub-pathway: NAD(+) from deamido-NAD(+) (L-Gln route)
Step 1 of 1: NAD(+) synthase (glutamine-hydrolyzing) (EC 6.3.5.1). Genes: nadE (F969_01791, N8WQQ9)
  deamido-NAD(+) + L-glutamine + ATP + H2O = L-glutamate + AMP + diphosphate + NAD(+) + H(+) [RHEA:24384]

Sub-pathway: iminoaspartate from L-aspartate (oxidase route)
Step 1 of 1: L-aspartate oxidase (EC 1.4.3.16). Genes: F969_02601 (N8WTK8)
  L-aspartate + O2 = iminosuccinate + H2O2 [RHEA:25876]

Sub-pathway: nicotinate D-ribonucleotide from nicotinate
Step 1 of 1: nicotinate phosphoribosyltransferase (EC 6.3.4.21). Genes: pncB (F969_00821, N8VK35)
  5-phospho-alpha-D-ribose 1-diphosphate + nicotinate + ATP + H2O = nicotinate beta-D-ribonucleotide + ADP + phosphate + diphosphate [RHEA:36163]

Sub-pathway: quinolinate from iminoaspartate
Step 1 of 1: quinolinate synthase (EC 2.5.1.72). Genes: nadA (F969_01352, N9PA73)
  iminosuccinate + dihydroxyacetone phosphate = quinolinate + phosphate + 2 H2O + H(+) [RHEA:25888]

Sub-pathway: nicotinate D-ribonucleotide from quinolinate
Step 1 of 1: nicotinate-nucleotide diphosphorylase (carboxylating) (EC 2.4.2.19). Genes: F969_00798 (N8WX82)
  nicotinate beta-D-ribonucleotide + CO2 + diphosphate = quinolinate + 5-phospho-alpha-D-ribose 1-diphosphate + 2 H(+) [RHEA:12733]
